One subsystem of EMBL GEMs Snodgrassella alvi wkB2, a genome-scale metabolic model of Snodgrassella alvi wkB2: 3 reactions and 2 genes.
The model file names no subsystems; reactions are grouped by the subsystem or pathway that their identifiers have in BiGG, VMH, KEGG or MetaCyc, so a group may be only a fragment of its pathway.

1. Dihydroneopterin aldolase
   Dihydroneopterin → Glycolaldehyde + 2 Amino 4 hydroxy 6 hydroxymethyl 7 8 dihydropteridine  (cytosol)
   Genes: folK

2. Dihydropteroate synthase
   4-Aminobenzoate + 2 Amino 4 hydroxy 6 hydroxymethyl 7 8 dihydropteridine → Dihydropteroate + H2O  (cytosol)
   Genes: folP

3. PABB, EC 2.6.1.85
   Chorismate + Ammonium → 4-amino-4-deoxychorismate + H2O  (cytosol)

Genes: folK, folP

Subsystem: Folate biosynthesis